Folate biosynthesis - Brenneria izadpanahii
KEGG pathway biz00790
Organism: Brenneria izadpanahii (Prokaryotes > Bacteria > Enterobacteria > Brenneria)
Genes are placed on KEGG's reference pathway by orthology. The organism may not use every step.
Class: Metabolism > Metabolism of cofactors and vitamins

Tetrahydrofolate biosynthesis, GTP => THF (module M00126, complete in this genome):
1) GTP => Formamidopyrimidine nucleoside triphosphate. GTP + H2O <=> Formamidopyrimidine nucleoside triphosphate (R00428, EC 3.5.4.16). Catalysed by GTP cyclohydrolase IA: folE (HC231_08935).
2) Formamidopyrimidine nucleoside triphosphate => 2,5-Diaminopyrimidine nucleoside triphosphate. Formamidopyrimidine nucleoside triphosphate + H2O <=> 2,5-Diaminopyrimidine nucleoside triphosphate + Formate (R05046, EC 3.5.4.16). Catalysed by GTP cyclohydrolase IA: folE.
3) 2,5-Diaminopyrimidine nucleoside triphosphate <=> 2,5-Diamino-6-(5'-triphosphoryl-3',4'-trihydroxy-2'-oxopentyl)-amino-4-oxopyrimidine (R05048, EC 3.5.4.16). Catalysed by GTP cyclohydrolase IA: folE.
4) 2,5-Diamino-6-(5'-triphosphoryl-3',4'-trihydroxy-2'-oxopentyl)-amino-4-oxopyrimidine => 7,8-Dihydroneopterin 3'-triphosphate. 7,8-Dihydroneopterin 3'-triphosphate + H2O <=> 2,5-Diamino-6-(5'-triphosphoryl-3',4'-trihydroxy-2'-oxopentyl)-amino-4-oxopyrimidine (R04639, EC 3.5.4.16). Catalysed by GTP cyclohydrolase IA: folE.
5) 7,8-Dihydroneopterin 3'-triphosphate => Dihydroneopterin phosphate. 7,8-Dihydroneopterin 3'-triphosphate + H2O <=> Dihydroneopterin phosphate + Diphosphate (R04638, EC 3.6.1.67). Catalysed by dihydroneopterin triphosphate diphosphatase: nudB (HC231_09610).
6) Dihydroneopterin phosphate => 7,8-Dihydroneopterin. Reaction R04621. No gene is listed for this step.
* Alternative to steps 5-6: 7,8-Dihydroneopterin 3'-triphosphate => 7,8-Dihydroneopterin. 7,8-Dihydroneopterin 3'-triphosphate + 3 H2O <=> 7,8-Dihydroneopterin + 3 Orthophosphate (R04620, EC 3.1.3.1). Catalysed by alkaline phosphatase: HC231_01810, HC231_13405.
7) 7,8-Dihydroneopterin => 6-(Hydroxymethyl)-7,8-dihydropterin. 7,8-Dihydroneopterin <=> Glycolaldehyde + 6-(Hydroxymethyl)-7,8-dihydropterin (R03504, EC 4.1.2.25). Catalysed by 7,8-dihydroneopterin aldolase/epimerase/oxygenase: folB (HC231_04400).
8) 6-(Hydroxymethyl)-7,8-dihydropterin => 6-Hydroxymethyl-7,8-dihydropterin diphosphate. ATP + 6-(Hydroxymethyl)-7,8-dihydropterin <=> AMP + 6-Hydroxymethyl-7,8-dihydropterin diphosphate (R03503, EC 2.7.6.3). Catalysed by 2-amino-4-hydroxy-6-hydroxymethyldihydropteridine diphosphokinase: folK (HC231_05485).
9) From the product of step 7: 6-(Hydroxymethyl)-7,8-dihydropterin => Dihydropteroate. 6-(Hydroxymethyl)-7,8-dihydropterin + 4-Aminobenzoate <=> Dihydropteroate + H2O (R03066, EC 2.5.1.15). Catalysed by dihydropteroate synthase: folP (HC231_20320).
10) From the product of step 8: 6-Hydroxymethyl-7,8-dihydropterin diphosphate => Dihydropteroate. 6-Hydroxymethyl-7,8-dihydropterin diphosphate + 4-Aminobenzoate <=> Diphosphate + Dihydropteroate (R03067, EC 2.5.1.15). Catalysed by dihydropteroate synthase: folP.
11) Dihydropteroate => Dihydrofolate. ATP + Dihydropteroate + L-Glutamate <=> ADP + Orthophosphate + Dihydrofolate (R02237, EC 6.3.2.12, 6.3.2.17). Catalysed by dihydrofolate synthase / folylpolyglutamate synthase: folC (HC231_07100).
12) Dihydrofolate <=> Tetrahydrofolate. Tetrahydrofolate + NAD+ <=> Dihydrofolate + NADH + H+ (R00936, EC 1.5.1.3). Catalysed by dihydrofolate reductase: folA (HC231_03320). Alternatively: Tetrahydrofolate + NADP+ <=> Dihydrofolate + NADPH + H+ (R00939, EC 1.5.1.3). Catalysed by dihydrofolate reductase: folA.

PreQ1 biosynthesis, GTP => 7-Aminomethyl-7-deazaguanine (module M00988, complete in this genome):
1) GTP => Formamidopyrimidine nucleoside triphosphate. Reaction R00428 (folE), as in step 1 of module M00126.
2) Formamidopyrimidine nucleoside triphosphate => 2,5-Diaminopyrimidine nucleoside triphosphate. Reaction R05046 (folE), as in step 2 of module M00126.
3) 2,5-Diaminopyrimidine nucleoside triphosphate => 2,5-Diamino-6-(5'-triphosphoryl-3',4'-trihydroxy-2'-oxopentyl)-amino-4-oxopyrimidine. Reaction R05048 (folE), as in step 3 of module M00126.
4) 2,5-Diamino-6-(5'-triphosphoryl-3',4'-trihydroxy-2'-oxopentyl)-amino-4-oxopyrimidine => 7,8-Dihydroneopterin 3'-triphosphate. Reaction R04639 (folE), as in step 4 of module M00126.
5) 7,8-Dihydroneopterin 3'-triphosphate => 6-Carboxy-5,6,7,8-tetrahydropterin. 7,8-Dihydroneopterin 3'-triphosphate + H2O <=> 6-Carboxy-5,6,7,8-tetrahydropterin + Acetaldehyde + Triphosphate (R09959, EC 4.1.2.50). Catalysed by 6-pyruvoyltetrahydropterin/6-carboxytetrahydropterin synthase: queD (HC231_04570).
6) 6-Carboxy-5,6,7,8-tetrahydropterin => 7-Carboxy-7-carbaguanine. 6-Carboxy-5,6,7,8-tetrahydropterin <=> 7-Carboxy-7-carbaguanine + Ammonia (R10002, EC 4.3.99.3). Catalysed by 7-carboxy-7-deazaguanine synthase: queE (HC231_04565).
7) 7-Carboxy-7-carbaguanine => 7-Cyano-7-carbaguanine. 2 ATP + Ammonia + 7-Carboxy-7-carbaguanine <=> 2 AMP + 2 Diphosphate + 7-Cyano-7-carbaguanine (R09978, EC 6.3.4.20). Catalysed by 7-cyano-7-deazaguanine synthase: queC (HC231_17410).
8) 7-Cyano-7-carbaguanine => 7-Aminomethyl-7-carbaguanine. 7-Aminomethyl-7-carbaguanine + 2 NADP+ <=> 7-Cyano-7-carbaguanine + 2 NADPH + 2 H+ (R07605, EC 1.7.1.13). Catalysed by 7-cyano-7-deazaguanine reductase: queF (HC231_17960).

Molybdenum cofactor biosynthesis, GTP => molybdenum cofactor (module M00880, complete in this genome):
1) GTP => (8S)-3',8-Cyclo-7,8-dihydroguanosine 5'-triphosphate. GTP + S-Adenosyl-L-methionine + Reduced acceptor <=> (8S)-3',8-Cyclo-7,8-dihydroguanosine 5'-triphosphate + 5'-Deoxyadenosine + L-Methionine + Acceptor (R09394, EC 4.1.99.22). Catalysed by GTP 3',8-cyclase: moaA (HC231_14200).
2) (8S)-3',8-Cyclo-7,8-dihydroguanosine 5'-triphosphate => Precursor Z. (8S)-3',8-Cyclo-7,8-dihydroguanosine 5'-triphosphate + H2O <=> Precursor Z + Diphosphate (R11372, EC 4.6.1.17). Catalysed by cyclic pyranopterin monophosphate synthase: moaC (HC231_14190).
3) Precursor Z => Molybdopterin. Precursor Z + 2 Thiocarboxy-[sulfur-carrier protein] <=> Molybdopterin + 2 Sulfur-carrier protein (R09395, EC 2.8.1.12). Catalysed by molybdopterin synthase catalytic subunit: moaE (HC231_14180).
4) Molybdopterin => Adenylated molybdopterin. ATP + Molybdopterin <=> Diphosphate + Adenylated molybdopterin (R09726, EC 2.7.7.75). Catalysed by molybdopterin adenylyltransferase: moaB (HC231_14195); molybdopterin adenylyltransferase: mog (HC231_03225).
5) Adenylated molybdopterin => Molybdoenzyme molybdenum cofactor. Adenylated molybdopterin + Molybdate <=> Molybdoenzyme molybdenum cofactor + AMP + H2O (R09735, EC 2.10.1.1). Catalysed by molybdopterin molybdotransferase: moeA (HC231_14395).

Further reactions:
* GTP => 2,5-Diamino-6-(5-phospho-D-ribosylamino)pyrimidin-4(3H)-one. GTP + 4 H2O <=> Formate + 2,5-Diamino-6-(5-phospho-D-ribosylamino)pyrimidin-4(3H)-one + 2 Orthophosphate (R00425, EC 3.5.4.25). Catalysed by GTP cyclohydrolase II: ribA (HC231_12080).
* 7,8-Dihydroneopterin 3'-triphosphate => 6-Pyruvoyltetrahydropterin. 7,8-Dihydroneopterin 3'-triphosphate <=> 6-Pyruvoyltetrahydropterin + Triphosphate (R04286, EC 4.2.3.12). Catalysed by 6-pyruvoyltetrahydropterin/6-carboxytetrahydropterin synthase: queD.
* 7,8-Dihydroneopterin 3'-triphosphate <=> 7,8-Dihydromonapterin 3'-triphosphate (R11082, EC 5.1.99.7). Catalysed by D-erythro-7,8-dihydroneopterin triphosphate epimerase: folX (HC231_07150).
* 7,8-Dihydroneopterin => 7,8-Dihydroxanthopterin. 7,8-Dihydroneopterin + Oxygen <=> 7,8-Dihydroxanthopterin + Formate + Glycolaldehyde (R11037, EC 1.13.11.81). Catalysed by 7,8-dihydroneopterin aldolase/epimerase/oxygenase: folB.
* 7,8-Dihydroneopterin <=> 7,8-Dihydromonapterin (R11073, EC 5.1.99.8). Catalysed by 7,8-dihydroneopterin aldolase/epimerase/oxygenase: folB.
* Dihydrofolate <=> Folate. Dihydrofolate + NAD+ <=> Folate + NADH + H+ (R02235, EC 1.5.1.3). Catalysed by dihydrofolate reductase: folA.
* Folate => Tetrahydrofolate. Tetrahydrofolate + 2 NAD+ <=> Folate + 2 NADH + 2 H+ (R00937, EC 1.5.1.3). Catalysed by dihydrofolate reductase: folA.
* Tetrahydrofolate <=> THF-L-glutamate. ATP + Tetrahydrofolate + L-Glutamate <=> ADP + Orthophosphate + THF-L-glutamate (R00942, EC 6.3.2.17). Catalysed by dihydrofolate synthase / folylpolyglutamate synthase: folC.
* Folate => Tetrahydrofolate. Tetrahydrofolate + 2 NADP+ <=> Folate + 2 NADPH + 2 H+ (R00940, EC 1.5.1.3). Catalysed by dihydrofolate reductase: folA.
* Dihydrofolate <=> Folate. Dihydrofolate + NADP+ <=> Folate + NADPH + H+ (R02236, EC 1.5.1.3). Catalysed by dihydrofolate reductase: folA.
* 7,8-Dihydrobiopterin => Tetrahydrobiopterin. Tetrahydrobiopterin + NADP+ <=> 7,8-Dihydrobiopterin + NADPH + H+ (R11765, EC 1.5.1.3). Catalysed by dihydrofolate reductase: folA.
* Molybdoenzyme molybdenum cofactor => Guanylyl molybdenum cofactor. Molybdoenzyme molybdenum cofactor + GTP <=> Guanylyl molybdenum cofactor + Diphosphate (R11581, EC 2.7.7.77). Catalysed by molybdenum cofactor guanylyltransferase: mobA (HC231_23305).
* Chorismate => 4-Amino-4-deoxychorismate. Chorismate + L-Glutamine <=> 4-Amino-4-deoxychorismate + L-Glutamate (R01716, EC 2.6.1.85). Catalysed by para-aminobenzoate synthetase component II: HC231_22255; para-aminobenzoate synthetase component I: pabB (HC231_10405).
* 4-Amino-4-deoxychorismate => 4-Aminobenzoate. 4-Amino-4-deoxychorismate <=> 4-Aminobenzoate + Pyruvate (R05553, EC 4.1.3.38). Catalysed by 4-amino-4-deoxychorismate lyase: pabC (HC231_13495).
* THF-polyglutamate <=> THF-polyglutamate. ATP + THF-polyglutamate(n) + L-Glutamate <=> ADP + Orthophosphate + THF-polyglutamate(n+1) (R04241, EC 6.3.2.17). Catalysed by dihydrofolate synthase / folylpolyglutamate synthase: folC.

Modules complete in this genome:
* Tetrahydrofolate biosynthesis, GTP => THF (M00126)
* Molybdenum cofactor biosynthesis, GTP => molybdenum cofactor (M00880)
* PreQ1 biosynthesis, GTP => 7-Aminomethyl-7-deazaguanine (M00988)
